Flagellar assembly - Agrilutibacter terrestris
KEGG pathway lsx02040
Organism: Agrilutibacter terrestris (Prokaryotes > Bacteria > other Gammaproteobacteria > Agrilutibacter)
The steps and any description are KEGG's general ones. This genome's genes are matched to them by orthology.
Class: Cellular Processes > Cell motility

Genes
  rpoD (H8B22_08920): RNA polymerase sigma factor RpoD [K03086]
  H8B22_02835: RNA polymerase factor sigma-54 [K03092]
